Pathway: Vitamin B6 metabolism - Agrobacterium radiobacter
KEGG pathway arai00750
Organism: Agrobacterium radiobacter (Prokaryotes > Bacteria > Alphaproteobacteria > Agrobacterium)
The steps and any description are KEGG's general ones. This genome's genes are matched to them by orthology.
Only part of this genome's gene assignments is listed here.
Class: Metabolism > Metabolism of cofactors and vitamins

Reactions:
- O-Phospho-4-hydroxy-L-threonine => 2-Amino-3-oxo-4-phosphonooxybutyrate. O-Phospho-4-hydroxy-L-threonine + NAD+ <=> 2-Amino-3-oxo-4-phosphonooxybutyrate + NADH + H+ (R05681, EC 1.1.1.262). Catalysed by 4-hydroxythreonine-4-phosphate dehydrogenase: pdxA (ACN9MK_04105).
- 2-Amino-3-oxo-4-phosphonooxybutyrate => 3-Amino-2-oxopropyl phosphate. 2-Amino-3-oxo-4-phosphonooxybutyrate <=> 3-Amino-2-oxopropyl phosphate + CO2 (R07406, EC 1.1.1.262). Catalysed by 4-hydroxythreonine-4-phosphate dehydrogenase: pdxA.
- Pyridoxine phosphate => Pyridoxal phosphate. Pyridoxine phosphate + Oxygen <=> Hydrogen peroxide + Pyridoxal phosphate (R00278, EC 1.4.3.5). Catalysed by pyridoxamine 5'-phosphate oxidase: pdxH (ACN9MK_01970).
- O-Phospho-4-hydroxy-L-threonine => 4-Hydroxy-L-threonine. O-Phospho-4-hydroxy-L-threonine + H2O <=> 4-Hydroxy-L-threonine + Orthophosphate (R05086, EC 4.2.3.1). Catalysed by threonine synthase: thrC (ACN9MK_02110).
- Pyridoxal => Pyridoxal phosphate. ATP + Pyridoxal <=> ADP + Pyridoxal phosphate (R00174, EC 2.7.1.35). Catalysed by pyridoxine kinase: pdxY (ACN9MK_10840).
- Pyridoxine <=> Pyridoxal. Pyridoxine + Oxygen <=> Pyridoxal + Hydrogen peroxide (R01711, EC 1.4.3.5). Catalysed by pyridoxamine 5'-phosphate oxidase: pdxH.
- Pyridoxine => Pyridoxine phosphate. ATP + Pyridoxine <=> ADP + Pyridoxine phosphate (R01909, EC 2.7.1.35). Catalysed by pyridoxine kinase: pdxY.
- Pyridoxamine phosphate => Pyridoxal phosphate. Pyridoxamine phosphate + H2O + Oxygen <=> Pyridoxal phosphate + Ammonia + Hydrogen peroxide (R00277, EC 1.4.3.5). Catalysed by pyridoxamine 5'-phosphate oxidase: pdxH.
- Pyridoxamine <=> Pyridoxal. Pyridoxamine + H2O + Oxygen <=> Pyridoxal + Ammonia + Hydrogen peroxide (R01710, EC 1.4.3.5). Catalysed by pyridoxamine 5'-phosphate oxidase: pdxH.
- Pyridoxamine => Pyridoxamine phosphate. ATP + Pyridoxamine <=> ADP + Pyridoxamine phosphate (R02493, EC 2.7.1.35). Catalysed by pyridoxine kinase: pdxY.
